Organism: Bifidobacterium breve 689b
Source: Bifidobacterium_breve_689b_PGDB PathoLogic 1.0 (computationally predicted pathway/genome database)

Reactions in order:
1. D-glucopyranose 6-phosphate + NADP+ => 6-phospho D-glucono-1,5-lactone + NADPH + H+ (EC 1.1.1.49)
   enzyme: Glucose-6-phosphate 1-dehydrogenase 2, encoded by zwf2 (KFKCNJGC_00220)
2. 6-phospho D-glucono-1,5-lactone + H2O => H+ + D-gluconate 6-phosphate (EC 3.1.1.31)
   enzyme: 6-phosphogluconolactonase, encoded by pgl_2 (KFKCNJGC_00218), pgl_1 (KFKCNJGC_00176)
3. D-gluconate 6-phosphate + NADP+ => D-ribulose 5-phosphate + CO2 + NADPH (EC 1.1.1.44)
   enzyme: 6-phosphogluconate dehydrogenase, NADP(+)-dependent, decarboxylating, encoded by gndA_1 (KFKCNJGC_00217), gndA_2 (KFKCNJGC_00539)

Genes (5): zwf2, pgl_2, pgl_1, gndA_1, gndA_2

Pathway name: pentose phosphate pathway (oxidative branch) I

Identifier: OXIDATIVEPENT-PWY
Pathway class: Pentose Phosphate Pathways
Part of: pentose phosphate pathway
Linked pathways: D-ribulose 5-phosphate -> pentose phosphate pathway (non-oxidative branch) I
Evidence: computational
